Organism: Planktothrix serta PCC 8927. Proteins placed by automatic annotation (unreviewed entries).

Member: phosphatidylglycerol--prolipoprotein diacylglyceryl transferase (EC 2.5.1.145). Genes: lgt (PL8927_270128, A0A7Z9BHU6)
  L-cysteinyl-[prolipoprotein] + a 1,2-diacyl-sn-glycero-3-phospho-(1'-sn-glycerol) = an S-1,2-diacyl-sn-glyceryl-L-cysteinyl-[prolipoprotein] + sn-glycerol 1-phosphate + H(+) [RHEA:56712]

Pathway: lipoprotein biosynthesis (diacylglyceryl transfer) (protein modification) in Planktothrix serta PCC 8927.
